Organism: Fragaria vesca
Source: MapMan bin assignment (PLAZA 5.0)

Genes assigned to this bin (5):
FvH4_4g34051, FvH4_1g28751, FvH4_6g02500, FvH4_2g22220, FvH4_5g16010

MapMan bin: Cytoskeleton organisation > microfilament network > myosin microfilament-based motor protein activities > myosin receptor (MyoB)
Identifier: 20.2.4.3
Parent bin: Cytoskeleton organisation > microfilament network > myosin microfilament-based motor protein activities
